One subsystem of AGORA2 Morganella morganii FDAARGOS 172, a genome-scale metabolic model of Morganella morganii FDAARGOS 172, version 2.01: 15 reactions and 9 genes.
Reactions are grouped by the subsystem they have in other AGORA2 strains.

1. 1-deoxy-D-xylulose 5-phosphate synthase, EC 4.1.3.37
   Glyceraldehyde 3-phosphate + H+ + Pyruvate => CO2 + 1-deoxy-D-xylulose 5-phosphate  (cytoplasm)
   Genes: Morganella_morganii_FDAARGOS_172__.RAST.CDS.2511

2. 1-deoxy-D-xylulose reductoisomerase, reversible, EC 1.1.1.267
   1-deoxy-D-xylulose 5-phosphate + H+ + NADPH <=> 2-C-methyl-D-erythritol 4-phosphate + NADP+  (cytoplasm)
   Genes: Morganella_morganii_FDAARGOS_172__.RAST.CDS.3856

3. 2-C-methyl-D-erythritol 4-phosphate cytidylyltransferase, EC 2.7.7.60
   2-C-methyl-D-erythritol 4-phosphate + CTP + H+ => 4-(cytidine 5-diphospho)-2-C-methyl-D-erythritol + Diphosphate  (cytoplasm)
   Genes: Morganella_morganii_FDAARGOS_172__.RAST.CDS.3888

4. 4-(cytidine 5-diphospho)-2-C-methyl-D-erythritol kinase, EC 2.7.1.148
   4-(cytidine 5-diphospho)-2-C-methyl-D-erythritol + ATP => 2-phospho-4-(cytidine 5-diphospho)-2-C-methyl-D-erythritol + ADP + H+  (cytoplasm)
   Genes: Morganella_morganii_FDAARGOS_172__.RAST.CDS.1185

5. 2-C-methyl-D-erythritol 2,4-cyclodiphosphate synthase, EC 4.6.1.12
   2-phospho-4-(cytidine 5-diphospho)-2-C-methyl-D-erythritol => 2-C-methyl-D-erythritol 2,4-cyclodiphosphate + CMP  (cytoplasm)
   Genes: Morganella_morganii_FDAARGOS_172__.RAST.CDS.3889

6. 2C-methyl-D-erythritol 2,4 cyclodiphosphate dehydratase, EC 1.17.7.1
   2-C-methyl-D-erythritol 2,4-cyclodiphosphate + NADH => 1-hydroxy-2-methyl-2-(E)-butenyl 4-diphosphate + H2O + NAD+  (cytoplasm)
   Genes: Morganella_morganii_FDAARGOS_172__.RAST.CDS.839

7. 1-hydroxy-2-methyl-2-(E)-butenyl 4-diphosphate reductase (dmpp), EC 1.17.1.2
   1-hydroxy-2-methyl-2-(E)-butenyl 4-diphosphate + H+ + NADH => Dimethylallyl diphosphate + H2O + NAD+  (cytoplasm)
   Genes: Morganella_morganii_FDAARGOS_172__.RAST.CDS.3763

8. 4-hydroxy-3-methylbut-2-enyl diphosphate reductase (NADP), reversible, EC 1.17.1.2
   1-hydroxy-2-methyl-2-(E)-butenyl 4-diphosphate + H+ + NADPH <=> Dimethylallyl diphosphate + H2O + NADP+  (cytoplasm)
   Genes: Morganella_morganii_FDAARGOS_172__.RAST.CDS.3763

9. 1-hydroxy-2-methyl-2-(E)-butenyl 4-diphosphate reductase (ipdp), EC 1.17.1.2
   1-hydroxy-2-methyl-2-(E)-butenyl 4-diphosphate + H+ + NADH => H2O + Isopentenyl diphosphate + NAD+  (cytoplasm)
   Genes: Morganella_morganii_FDAARGOS_172__.RAST.CDS.3763

10. geranylgeranyltranstransferase, EC 2.5.1.81
   2-trans,6-trans,10-trans-geranylgeranyl diphosphate(3-) + Isopentenyl diphosphate => all-trans-Pentaprenyl diphosphate + Diphosphate  (cytoplasm)
   Genes: Morganella_morganii_FDAARGOS_172__.RAST.CDS.3010

11. trans-pentaprenyltranstransferase, EC 2.5.1.90
   Isopentenyl diphosphate + all-trans-Pentaprenyl diphosphate => all-trans-Hexaprenyl diphosphate + Diphosphate  (cytoplasm)
   Genes: Morganella_morganii_FDAARGOS_172__.RAST.CDS.3010

12. trans-hexaprenyltranstransferase, EC 2.5.1.30
   all-trans-Hexaprenyl diphosphate + Isopentenyl diphosphate => all-trans-Heptaprenyl diphosphate + Diphosphate  (cytoplasm)
   Genes: Morganella_morganii_FDAARGOS_172__.RAST.CDS.3010

13. all-trans-Heptaprenyltransferase, EC 2.5.1.90
   all-trans-Heptaprenyl diphosphate + Isopentenyl diphosphate => all-trans-Octaprenyl diphosphate + Diphosphate  (cytoplasm)
   Genes: Morganella_morganii_FDAARGOS_172__.RAST.CDS.3010

14. isopentenyl-diphosphateNAD(P)+ oxidoreductase, EC 1.17.1.2
   1-hydroxy-2-methyl-2-(E)-butenyl 4-diphosphate + H+ + NADPH => H2O + Isopentenyl diphosphate + NADP+  (cytoplasm)
   Genes: Morganella_morganii_FDAARGOS_172__.RAST.CDS.3763

15. solanesyl-diphosphate:4-hydroxybenzoate nonaprenyltransferase
   4-hydroxybenzoate + all-trans-Nonaprenyl diphosphate; solanesyl diphosphate <=> Nonaprenyl-4-hydroxybenzoate + Diphosphate  (cytoplasm)
   Genes: Morganella_morganii_FDAARGOS_172__.RAST.CDS.3581

Subsystem: Terpenoid backbone biosynthesis